One subsystem of Gut microbiome atlas model msp_1978, a genome-scale metabolic model of unclassified Bacteroidales (metagenomic species pangenome msp_1978): 4 reactions.
The model file names no subsystems; reactions are grouped by the subsystem or pathway that their identifiers have in BiGG, VMH, KEGG or MetaCyc, so a group may be only a fragment of its pathway.

1. phenylacrylic acid decarboxylase, EC 4.1.1.-
   H+ + 4-Coumarate → CO2 + 4-Vinylphenol  (cytosol)

2. rxn02415, EC 4.1.1.-
   H+ + Caffeate → CO2 + 3,4-Dihydroxystyrene  (cytosol)

3. beta-D-Glucosyl-2-coumarinate glucohydrolase, EC 3.2.1.21
   H2O + beta-D-Glucosyl-2-coumarinate → D-Glucose + 2-Coumarinate  (cytosol)

4. S-adenosyl-L-methionine:caffeoyl-CoA 3-O-methyltransferase, EC 2.1.1.104
   S-Adenosyl-L-methionine + 5-Hydroxyferuloyl-CoA ⇌ S-Adenosyl-homocysteine + H+ + Sinapoyl-CoA  (cytosol)

Subsystem: Phenylpropanoid biosynthesis